Organism: Holzapfeliella floricola DSM 23037 = JCM 16512. Proteins placed by automatic annotation (unreviewed entries).

Sub-pathway: phosphatidylglycerol from CDP-diacylglycerol
Step 1 of 2: CDP-diacylglycerol--glycerol-3-phosphate 1-phosphatidyltransferase (EC 2.7.8.5). Genes: FC86_GL000280 (A0A0R2DTC9)
  a CDP-1,2-diacyl-sn-glycerol + sn-glycerol 3-phosphate = a 1,2-diacyl-sn-glycero-3-phospho-(1'-sn-glycero-3'-phosphate) + CMP + H(+) [RHEA:12593]

Pathway: phosphatidylglycerol biosynthesis (phospholipid metabolism) in Holzapfeliella floricola DSM 23037 = JCM 16512.
